L-histidine degradation into L-glutamate in Citrobacter telavivensis

Class: Amino-acid degradation. Proteins placed by automatic annotation (unreviewed entries).

Sub-pathway: N-formimidoyl-L-glutamate from L-histidine
Step 1 of 3: histidine ammonia-lyase (EC 4.3.1.3). Genes: hutH (GBB84_01120, A0A6L5E1Y7)
  L-histidine = trans-urocanate + NH4(+) [RHEA:21232]
Step 2 of 3: urocanate hydratase (EC 4.2.1.49). Genes: hutU (GBB84_01125, A0A6L5E4L9)
  4-imidazolone-5-propanoate = trans-urocanate + H2O [RHEA:13101]
Step 3 of 3: imidazolonepropionase (EC 3.5.2.7). Genes: hutI (GBB84_01140, A0A6L5E3H9)
  4-imidazolone-5-propanoate + H2O = N-formimidoyl-L-glutamate [RHEA:23660]

Sub-pathway: L-glutamate from N-formimidoyl-L-glutamate (hydrolase route)
Step 1 of 1: formimidoylglutamase (EC 3.5.3.8). Genes: hutG (GBB84_01135, A0A6L5E4Z6)
  N-formimidoyl-L-glutamate + H2O = formamide + L-glutamate [RHEA:22492]
